A KEGG organism pathway
Organism: Poecilia latipinna (sailfin molly) (Eukaryotes > Animals > Fishes > other Teleostei)
Genes are placed on KEGG's reference pathway by orthology. The organism may not use every step.

## Interactions and regulation (reference wiring, genes placed by orthology)
  slc8a4a group (slc8a4a, slc8a2a, slc8a2b, slc8a3, 106935367 [SLC8A], 106939074 [SLC8A], 106964324 [SLC8A]) is linked to Sodium cation and Calcium cation (relation type not given).
  Calcium cation is linked to plcd4 group (plcd4, plcd3a, 106934656 [PLCD], 106948888 [PLCD], 106948889 [PLCD], 106960990 [PLCD], 106964748 [PLCD]) and mcu (relation type not given).
  plcd4 group is linked to itpr1 group (itpr1, itpr2, itpr3, 106936350 [ITPR1]) via D-myo-Inositol 1,4,5-trisphosphate.
  plcd4 group is linked to prkcab group (prkcab, prkcaa, prkcbb, prkcg, 106939953 [PRKCB]) via Diacylglycerol.
  itpr1 group is linked to Calcium cation (relation type not given).
  prkcab group is linked to Calcium cation (relation type not given).
  chrm5b group (chrm5b, adrb1, adrb3a, htr5a, htr6, adora2aa, adora2ab, adora2b, 106960991 [CHRM1], 106934551 [CHRM3], 106940597 [CHRM5], 106940104 [ADRB2], 106938992 [HTR7], 106938470 [ADORA2A]) activates gnas/106965147 [GNAS].
  gnas/106965147 [GNAS] activates adcy1 group (adcy1, adcy2b, adcy3a, adcy3b, adcy7, adcy9b, adcy9a, 106949352 [ADCY2], 106949201 [ADCY8], 106950379 [ADCY8], 106955875 [ADCY8]).
  adcy1 group is linked to prkacab group (prkacab, prkacb, 106941471 [PKA], 106946593 [PKA], 106955448 [PKA]) via 3',5'-Cyclic AMP.
  prkacab group inhibits pln2 by phosphorylation.
  pln2 inhibits atp2a3 group (atp2a3, atp2a1, atp2a2a, 106940416 [ATP2A], 106956261 [ATP2A], 106963777 [ATP2A]).
  atp2a3 group is linked to Calcium cation (relation type not given).
  atp2b3b group (atp2b3b, atp2b1a, 106935975 [ATP2B], 106936664 [ATP2B], 106953490 [ATP2B]) is linked to Calcium cation (relation type not given).
  stim1a group (stim1a, 106960418 [STIM1], 106952697 [STIM2], 106964335 [STIM2]) activates orai1b/orai2/106953532 [ORAI1].
  orai1b/orai2/106953532 [ORAI1] is linked to Calcium cation (relation type not given).
  sln inhibits atp2a3 group.
  The complex of vdac3 group (vdac3, 106937541 [VDAC1], 106949530 [VDAC2], 106947461 [VDAC3]) + ppifa/106964292 [PPIF] + slc25a4/106959940 [SLC25A4S]/106965212 [SLC25A4S] is linked to Calcium cation (relation type not given).
  cacna1da group (cacna1da, cacna1fb, cacna1fa, cacna1sb, 106962096 [CACNA1C], 106942295 [CACNA1F], 106935710 [CACNA1S]) is linked to Calcium cation (relation type not given).
  cacna1da group activates ryr3 group (ryr3, 106947412 [RYR1], 106952220 [RYR1], 106960988 [RYR2], 106941878 [RYR3]).
  ryr3 group is linked to Calcium cation (relation type not given).
  cacna1ab/cacna1aa/cacna1ea is linked to Calcium cation (relation type not given).
  cacna1ha/cacna1i/106952348 [CACNA1I] is linked to Calcium cation (relation type not given).
  chrna7a group (chrna7a, grin1, grin2aa, grin2da, grin3a, grin3bb, p2rx2, p2rx5, p2rx7, 106946609 [CHRNA7], 106942797 [GRIN1], 106960665 [GRIN3B], 106963776 [P2RX3], 106934409 [P2RX4]) is linked to Calcium cation (relation type not given).
  phkg2 group (phkg2, phkg1, phka1a, phkb, phka2) binds calml4a group (calml4a, calm1a, calm2a, calm3a, 106936200 [CALM]).
  calml4a group activates mylka group (mylka, mylk4b, mylk5, 106937473 [MYLK], 106960651 [MYLK]), pde1cb/pde1b/106954092 [PDE1] and adcy3a group (adcy1, adcy3a, adcy3b, 106949201 [ADCY8], 106950379 [ADCY8], 106955875 [ADCY8]).
  calml4a group is linked to Calcium cation (relation type not given).
  calml4a group binds nos1.
  ppp3ccb group (ppp3ccb, ppp3ca, ppp3cb, ppp3r1a, 106958666 [PPP3C], 106965285 [PPP3C], 106964331 [PPP3R]) binds calml4a group.
  ppp3ccb group activates nfatc2b group (nfatc2b, nfatc3a, nfatc4, 106936953 [NFATC1], 106938275 [NFATC1], 106963750 [NFATC1], 106954620 [NFATC2], 106961120 [NFATC2]) and 106958432 [TFEB] by dephosphorylation.
  camk1db group (camk1db, camk1b, camk1gb, camk1da, camk2b2, camk2a, camk2b1, camk2g2, 106964341 [CAMK1], 106940207 [CAMK2], 106958643 [CAMK2], 106963847 [CAMK4]) binds calml4a group.
  egf group (egf, tgfa, pdgfab, pdgfba, pdgfc, pdgfd, fgf1a, fgf2, fgf5, fgf8a, fgf7, fgf22, fgf8b, fgf10a, fgf16, fgf20b, fgf24, fgf6b, fgf17, fgf4, fgf3, fgf19, fgf21, fgf23, vegfba, vegfab, hgfa, hgfb, mst1, gdnfa, 106936519 [PDGFA], 106950541 [FGF1], 106934883 [FGF], 106937107 [FGF], 106938621 [FGF], 106942256 [FGF], 106953387 [FGF], 106962835 [FGF], 106953386 [FGF23], 106958605 [VEGFC_D], 106947080 [NGFB], 106963075 [NGFB], 106953466 [GDNF]) activates egfra group (egfra, erbb2, erbb3a, erbb4b, pdgfra, pdgfrb, fgfr1a, fgfr2, fgfr3, fgfr4, kdrl, flt1, flt4, kdr, ntrk1, ntrk2a, ntrk3, met, mst1ra, mst1rb, ret, 106934486 [EGFR], 106955349 [ERBB3], 106956630 [ERBB4], 106947031 [FGFR1], 106957007 [FGFR2], 106954505 [NTRK2], 106955642 [NTRK3]).
  egfra group activates plcg1/plcg2/106937578 [PLCG1].
  plcg1/plcg2/106937578 [PLCG1] is linked to itpr1 group via D-myo-Inositol 1,4,5-trisphosphate.
  plcg1/plcg2/106937578 [PLCG1] is linked to prkcab group via Diacylglycerol.
  f2r group (f2r, bdkrb2, bdkrb1, chrm2a, adra1aa, adra1b, adra1d, hrh1, htr2b, agtr1b, cxcr4, ntsr1, tacr1a, tacr2, prokr2, tacr3a, avpr1aa, oxtra, ptger1c, ptger3, ptgfr, tbxa2r, ptafr, trhra, trhr2, ltb4r2b, cysltr1, grm5b, 106952268 [F2R], 106951336 [BDKRB2], 106960991 [CHRM1], 106956603 [CHRM2], 106934551 [CHRM3], 106934711 [ADRA1B], 106947968 [HRH1], 106938173 [HTR2], 106942431 [CXCR4], 106962105 [CXCR4], 106964174 [TACR2], 106948225 [TACR3], 106948234 [TACR3], 106959015 [OXTR], 106936062 [PTGER1], 106941480 [PTGER1], 106949543 [PTGER1], 106959149 [TRHR], 106959348 [CYSLTR1], 106950589 [GRM5]) activates gna11b group (gna11b, gna14a, 106954508 [GNAQ], 106963571 [GNAQ], 106955270 [GNA11], 106955271 [GNA15]).
  gna11b group activates plcb1 group (plcb1, plcb3, plcb2, plcb4b).
  plcb1 group is linked to itpr1 group via D-myo-Inositol 1,4,5-trisphosphate.
  plcb1 group is linked to prkcab group via Diacylglycerol.
  106938379 [TRBV] activates plcg1/plcg2/106937578 [PLCG1].
  106936294 [PLCE] is linked to itpr1 group via D-myo-Inositol 1,4,5-trisphosphate.
  106936294 [PLCE] is linked to prkcab group via Diacylglycerol.
  106936294 [PLCE] is linked to 3',5'-Cyclic AMP (relation type not given).
  106959108 [PLCZ] is linked to itpr1 group via D-myo-Inositol 1,4,5-trisphosphate.
  106959108 [PLCZ] is linked to prkcab group via Diacylglycerol.
  casq2/106935502 [CASQ2] binds the complex of 106948370 [TRDN] + asph/unm_hu7910 + ryr3 group.
  ptk2bb/106956919 [PTK2B] is linked to Calcium cation (relation type not given).
  106951163 [CD38]/106951164 [CD38]/106951165 [CD38] is linked to ryr3 group via Cyclic ADP-ribose.
  106951163 [CD38]/106951164 [CD38]/106951165 [CD38] is linked to ATP and NADH (relation type not given).
  106951163 [CD38]/106951164 [CD38]/106951165 [CD38] is linked to tpcn1/tpcn2/106938033 [TPCN2] via Nicotinic acid adenine dinucleotide phosphate.
  tpcn1/tpcn2/106938033 [TPCN2] is linked to Calcium cation (relation type not given).
  sphk1/sphk2/106957058 [SPHK] is linked to Sphingosine 1-phosphate (relation type not given).
  1-Phosphatidyl-1D-myo-inositol 3,5-bisphosphate is linked to tpcn1/tpcn2/106938033 [TPCN2] and mcoln1a/mcoln2 (relation type not given).
  mcoln1a/mcoln2 is linked to Calcium cation (relation type not given).
  itpkb group (itpkb, itpkcb, itpka, 106936707 [ITPK]) is linked to Calcium cation (relation type not given).

## Genes
  asph (106937679): aspartyl/asparaginyl beta-hydroxylase isoform X1 [K00476; EC 1.14.11.16]
  unm_hu7910 (106947909): aspartyl/asparaginyl beta-hydroxylase-like isoform X1 [K00476; EC 1.14.11.16]
  phkg2 (106942046): phosphorylase b kinase gamma catalytic chain, liver/testis isoform-like [K00871; EC 2.7.11.19]
  phkg1 (106957239): phosphorylase b kinase gamma catalytic chain, skeletal muscle/heart isoform [K00871; EC 2.7.11.19]
  106937473: myosin light chain kinase, smooth muscle-like [K00907; EC 2.7.11.18]
  mylka (106939360): myosin light chain kinase, smooth muscle isoform X1 [K00907; EC 2.7.11.18]
  mylk4b (106952517): myosin light chain kinase family member 4 isoform X1 [K00907; EC 2.7.11.18]
  mylk5 (106952625): myosin light chain kinase, smooth muscle-like isoform X1 [K00907; EC 2.7.11.18]
  106960651: myosin light chain kinase 2, skeletal/cardiac muscle-like isoform X1 [K00907; EC 2.7.11.18]
  itpkb (106936103): inositol-trisphosphate 3-kinase B-like [K00911; EC 2.7.1.127]
  106936707: inositol-trisphosphate 3-kinase A-like [K00911; EC 2.7.1.127]
  itpkcb (106939435): inositol-trisphosphate 3-kinase C isoform X1 [K00911; EC 2.7.1.127]
  itpka (106954624): inositol-trisphosphate 3-kinase A isoform X1 [K00911; EC 2.7.1.127]
  106937578: 1-phosphatidylinositol 4,5-bisphosphate phosphodiesterase gamma-1-like [K01116; EC 3.1.4.11]
  plcg1 (106940345): 1-phosphatidylinositol 4,5-bisphosphate phosphodiesterase gamma-1 [K01116; EC 3.1.4.11]
  106951163: ADP-ribosyl cyclase/cyclic ADP-ribose hydrolase 1-like isoform X1 [K01242; EC 3.2.2.6, 2.4.99.20]
  106951164: ADP-ribosyl cyclase/cyclic ADP-ribose hydrolase 1-like [K01242; EC 3.2.2.6, 2.4.99.20]
  106951165: ADP-ribosyl cyclase/cyclic ADP-ribose hydrolase 1-like [K01242; EC 3.2.2.6, 2.4.99.20]
  106936200: calmodulin [K02183]
  calml4a (106952190): calmodulin-like protein 4 [K02183]
  calm1a (106954010): calmodulin [K02183]
  calm2a (106959462): calmodulin [K02183]
  calm3a (106963247): calmodulin [K02183]
  106947080: nerve growth factor-like [K02582]
  106963075: neurotrophin-7-like [K02582]
  prkcab (106957043): protein kinase C alpha type isoform X1 [K02677; EC 2.7.11.13]
  prkcaa (106957385): protein kinase C alpha type isoform X1 [K02677; EC 2.7.11.13]
  ntrk1 (106954407): high affinity nerve growth factor receptor-like [K03176; EC 2.7.10.1]
  106952268: proteinase-activated receptor 1-like [K03914]
  f2r (106953424): proteinase-activated receptor 1-like [K03914]
  bdkrb2 (106935105): B2 bradykinin receptor [K03916]
  bdkrb1 (106951335): B2 bradykinin receptor-like [K03916]
  106951336: B2 bradykinin receptor-like [K03916]
  106960991: muscarinic acetylcholine receptor M1-like [K04129]
  chrm2a (106945207): muscarinic acetylcholine receptor M2-like [K04130]
  106956603: muscarinic acetylcholine receptor M4-like [K04130]
  106934551: muscarinic acetylcholine receptor M3-like isoform X1 [K04131]
  106940597: muscarinic acetylcholine receptor M5-like [K04133]
  chrm5b (106960735): muscarinic acetylcholine receptor M5 [K04133]
  adra1aa (106950431): alpha-1A adrenergic receptor [K04135]
  106934711: adrenergic receptor alpha-1B [K04136]
  adra1b (106952495): adrenergic receptor alpha-1B [K04136]
  adra1d (106948406): adrenergic receptor alpha-1D [K04137]
  adrb1 (106961051): adrenergic receptor beta-1 [K04141]
  106940104: beta-2 adrenergic receptor-like [K04142]
  adrb3a (106950385): adrenergic receptor beta-3 [K04143]
  106947968: histamine receptor H1 [K04149]
  hrh1 (106961510): histamine receptor H1 [K04149]
  106938173: 5-hydroxytryptamine receptor 2A-like [K04157]
  htr2b (106953773): 5-hydroxytryptamine receptor 2B [K04157]
  htr5a (106960098): 5-hydroxytryptamine receptor 5 [K04161]
  htr6 (106936003): 5-hydroxytryptamine receptor 6 [K04162]
  106938992: 5-hydroxytryptamine receptor 7-like [K04163]
  agtr1b (106950254): angiotensin II receptor type 1 [K04166]
  cxcr4 (106937576): C-X-C chemokine receptor type 4 [K04189]
  106942431: C-X-C chemokine receptor type 4-like [K04189]
  106962105: C-X-C chemokine receptor type 4-like [K04189]
  ntsr1 (106937430): neurotensin receptor 1 [K04211]
  tacr1a (106937728): tachykinin receptor 1 [K04222]
  106964174: tachykinin receptor 2 [K04223]
  tacr2 (106965154): tachykinin receptor 2 [K04223]
  106948225: tachykinin receptor 3 [K04224]
  106948234: tachykinin receptor 3 [K04224]
  prokr2 (106949602): tachykinin receptor 3 [K04224]
  tacr3a (106949931): tachykinin receptor 3 [K04224]
  avpr1aa (106953642): arg8-vasotocin receptor-like [K04226]
  oxtra (106950376): oxytocin receptor [K04229]
  106959015: oxytocin receptor [K04229]
  106936062: prostaglandin E2 receptor EP1 subtype-like [K04258]
  106941480: prostaglandin E2 receptor EP1 subtype-like [K04258]
  ptger1c (106946676): prostaglandin E2 receptor EP1 subtype-like [K04258]
  106949543: prostaglandin E2 receptor EP1 subtype-like [K04258]
  ptger3 (106940404): prostaglandin E receptor 3 [K04260]
  ptgfr (106963516): prostaglandin F receptor [K04262]
  tbxa2r (106935164): thromboxane A2 receptor [K04264]
  adora2aa (106934412): adenosine receptor A2a [K04266]
  106938470: adenosine receptor A2a [K04266]
  adora2ab (106948063): adenosine receptor A2a [K04266]
  adora2b (106949392): adenosine receptor A2b [K04267]
  ptafr (106954175): platelet-activating factor receptor [K04279]
  trhra (106957829): thyrotropin-releasing hormone receptor [K04282]
  106959149: thyrotropin-releasing hormone receptor-like [K04282]
  trhr2 (106962910): thyrotropin-releasing hormone receptor-like [K04282]
  ltb4r2b (106939356): leukotriene B4 receptor 2 [K04297]
  cysltr1 (106952885): cysteinyl leukotriene receptor 1 [K04322]
  106959348: cysteinyl leukotriene receptor 1 [K04322]
  cacna1ab (106946811): voltage-dependent calcium channel P/Q type alpha-1A [K04344]
  cacna1aa (106950739): voltage-dependent calcium channel P/Q type alpha-1A [K04344]
  106941471: cAMP-dependent protein kinase catalytic subunit alpha-like isoform X1 [K04345; EC 2.7.11.11]
  prkacab (106945997): cAMP-dependent protein kinase catalytic subunit alpha [K04345; EC 2.7.11.11]
  106946593: cAMP-dependent protein kinase catalytic subunit alpha isoform X1 [K04345; EC 2.7.11.11]
  106955448: cAMP-dependent protein kinase catalytic subunit beta-like isoform X1 [K04345; EC 2.7.11.11]
  prkacb (106959867): cAMP-dependent protein kinase catalytic subunit beta [K04345; EC 2.7.11.11]
  ppp3ccb (106947041): serine/threonine-protein phosphatase 2B catalytic subunit gamma isoform-like isoform X1 [K04348; EC 3.1.3.16]
  ppp3ca (106952116): serine/threonine-protein phosphatase 2B catalytic subunit alpha isoform-like isoform X1 [K04348; EC 3.1.3.16]
  ppp3cb (106952393): serine/threonine-protein phosphatase 2B catalytic subunit alpha isoform-like isoform X1 [K04348; EC 3.1.3.16]
  106958666: serine/threonine-protein phosphatase 2B catalytic subunit alpha isoform isoform X1 [K04348; EC 3.1.3.16]
  106965285: serine/threonine-protein phosphatase 2B catalytic subunit gamma isoform-like isoform X1 [K04348; EC 3.1.3.16]
  egf (106960087): pro-epidermal growth factor isoform X1 [K04357]
  fgf5 (106934817): fibroblast growth factor 5 [K04358]
  fgf8a (106934858): fibroblast growth factor 8-like isoform X1 [K04358]
  106934883: fibroblast growth factor 4A-like [K04358]
  fgf7 (106935452): fibroblast growth factor 7 [K04358]
  106937107: fibroblast growth factor 18-like isoform X1 [K04358]
  fgf22 (106937852): fibroblast growth factor 22-like [K04358]
  106938621: fibroblast growth factor 9-like [K04358]
  fgf8b (106939722): fibroblast growth factor 8b-like [K04358]
  106942256: fibroblast growth factor 4-like [K04358]
  fgf10a (106946436): fibroblast growth factor 10-like [K04358]
  106953387: fibroblast growth factor 6-like [K04358]
  fgf16 (106953830): fibroblast growth factor 16 [K04358]
  fgf20b (106953949): fibroblast growth factor 20 [K04358]
  fgf24 (106956107): fibroblast growth factor 18-like [K04358]
  fgf6b (106956179): fibroblast growth factor 6-like [K04358]
  fgf17 (106959697): fibroblast growth factor 17-like [K04358]
  fgf4 (106962489): fibroblast growth factor 4 [K04358]
  fgf3 (106962491): fibroblast growth factor 3 [K04358]
  106962835: fibroblast growth factor 10-like [K04358]
  106936519: platelet-derived growth factor subunit A-like isoform X1 [K04359]
  pdgfab (106942707): platelet-derived growth factor subunit A [K04359]
  ntrk2a (106953461): BDNF/NT-3 growth factors receptor isoform X1 [K04360; EC 2.7.10.1]
  106954505: BDNF/NT-3 growth factors receptor-like isoform X1 [K04360; EC 2.7.10.1]
  106934486: melanoma receptor tyrosine-protein kinase [K04361; EC 2.7.10.1]
  egfra (106948569): epidermal growth factor receptor [K04361; EC 2.7.10.1]
  fgfr1a (106945036): fibroblast growth factor receptor 1-A-like isoform X1 [K04362; EC 2.7.10.1]
  106947031: fibroblast growth factor receptor 1-A-like isoform X1 [K04362; EC 2.7.10.1]
  pdgfra (106963502): platelet-derived growth factor receptor alpha [K04363; EC 2.7.10.1]
  106936953: nuclear factor of activated T-cells, cytoplasmic 1-like [K04446]
  106938275: nuclear factor of activated T-cells, cytoplasmic 1-like isoform X1 [K04446]
  106963750: nuclear factor of activated T-cells, cytoplasmic 1-like isoform X1 [K04446]
  106940207: calcium/calmodulin-dependent protein kinase type II subunit gamma-like isoform X1 [K04515; EC 2.7.11.17]
  camk2b2 (106948127): calcium/calmodulin-dependent protein kinase type II subunit beta isoform X1 [K04515; EC 2.7.11.17]
  camk2a (106948563): calcium/calmodulin-dependent protein kinase type II subunit alpha [K04515; EC 2.7.11.17]
  camk2b1 (106955966): calcium/calmodulin-dependent protein kinase type II delta chain isoform X1 [K04515; EC 2.7.11.17]
  106958643: calcium/calmodulin-dependent protein kinase type II delta 2 chain isoform X1 [K04515; EC 2.7.11.17]
  camk2g2 (106959359): calcium/calmodulin-dependent protein kinase type II subunit gamma isoform X1 [K04515; EC 2.7.11.17]
  106950589: metabotropic glutamate receptor 5 [K04604]
  grm5b (106958861): metabotropic glutamate receptor 5 [K04604]
  gnas (106952903): guanine nucleotide-binding protein G(s) subunit alpha [K04632]
  106965147: guanine nucleotide-binding protein G(s) subunit alpha-like isoform X1 [K04632]
  106954508: guanine nucleotide-binding protein subunit alpha-11-like [K04634]
  106963571: guanine nucleotide-binding protein G(q) subunit alpha [K04634]
  gna11b (106947790): guanine nucleotide-binding protein G(q) subunit alpha-like isoform X1 [K04635]
  106955270: guanine nucleotide-binding protein G(q) subunit alpha-like [K04635]
  gna14a (106963572): guanine nucleotide-binding protein subunit alpha-14 [K04636]
  106955271: guanine nucleotide-binding protein subunit alpha-15 [K04637]
  sphk1 (106939249): sphingosine kinase 1-like [K04718; EC 2.7.1.91]
  sphk1 (106950841): sphingosine kinase 1 [K04718; EC 2.7.1.91]
  sphk2 (106953505): sphingosine kinase 2-like [K04718; EC 2.7.1.91]
  106957058: sphingosine kinase 2-like [K04718; EC 2.7.1.91]
  106946609: neuronal acetylcholine receptor subunit alpha-7-like [K04809]
  chrna7a (106952192): neuronal acetylcholine receptor subunit alpha-7 [K04809]
  106962096: voltage-dependent calcium channel L type alpha-1C [K04850]
  cacna1da (106945205): voltage-dependent L-type calcium channel subunit alpha-1D-like isoform X1 [K04851]
  cacna1ea (106937113): voltage-dependent R-type calcium channel subunit alpha-1E-like isoform X1 [K04852]
  cacna1fb (106935811): voltage-dependent calcium channel L type alpha-1F [K04853]
  106942295: voltage-dependent calcium channel L type alpha-1F [K04853]
  cacna1fa (106954626): voltage-dependent calcium channel L type alpha-1F [K04853]
  cacna1ha (106951959): voltage-dependent calcium channel T type alpha-1H [K04855]
  106952348: voltage-dependent calcium channel T type alpha-1I [K04856]
  cacna1i (106965183): voltage-dependent calcium channel T type alpha-1I [K04856]
  106935710: voltage-dependent calcium channel L type alpha-1S [K04857]
  cacna1sb (106950813): voltage-dependent calcium channel L type alpha-1S [K04857]
  106936350: inositol 1,4,5-triphosphate receptor type 1 [K04958]
  itpr1 (106950616): inositol 1,4,5-triphosphate receptor type 1 [K04958]
  itpr2 (106950914): inositol 1,4,5-triphosphate receptor type 2 [K04959]
  itpr3 (106955508): inositol 1,4,5-triphosphate receptor type 3 [K04960]
  106947412: ryanodine receptor 1-like isoform X1 [K04961]
  106952220: ryanodine receptor 1-like isoform X1 [K04961]
  106960988: ryanodine receptor 2-like [K04962]
  106941878: ryanodine receptor 3 [K04963]
  ryr3 (106960677): ryanodine receptor 3 [K04963]
  mcoln1a (106942879): mucolipin-1-like [K04992]
  mcoln2 (106959875): mucolipin 2 [K04993]
  erbb2 (106956127): receptor tyrosine-protein kinase erbB-2 isoform X1 [K05083; EC 2.7.10.1]
  erbb3a (106954775): receptor tyrosine-protein kinase erbB-3 isoform X1 [K05084; EC 2.7.10.1]
  106955349: receptor tyrosine-protein kinase erbB-3-like isoform X1 [K05084; EC 2.7.10.1]
  erbb4b (106948936): receptor tyrosine-protein kinase erbB-4 [K05085; EC 2.7.10.1]
  106956630: receptor tyrosine-protein kinase erbB-4-like isoform X1 [K05085; EC 2.7.10.1]
  pdgfrb (106939821): platelet-derived growth factor receptor beta-like [K05089; EC 2.7.10.1]
  pdgfrb (106948556): platelet-derived growth factor receptor beta [K05089; EC 2.7.10.1]
  106957007: tyrosine kinase receptor Cad96Ca-like [K05093; EC 2.7.10.1]
  fgfr2 (106957871): fibroblast growth factor receptor 2-like isoform X1 [K05093; EC 2.7.10.1]
  fgfr3 (106952470): fibroblast growth factor receptor 3 isoform X1 [K05094; EC 2.7.10.1]
  fgfr4 (106964182): fibroblast growth factor receptor 4-like isoform X1 [K05095; EC 2.7.10.1]
  kdrl (106940794): vascular endothelial growth factor receptor kdr-like isoform X1 [K05096; EC 2.7.10.1]
  flt1 (106963482): vascular endothelial growth factor receptor 1-like isoform X1 [K05096; EC 2.7.10.1]
  flt4 (106947099): vascular endothelial growth factor receptor 3 [K05097; EC 2.7.10.1]
  kdr (106963463): vascular endothelial growth factor receptor 2 isoform X1 [K05098; EC 2.7.10.1]
  met (106953500): hepatocyte growth factor receptor isoform X1 [K05099; EC 2.7.10.1]
  mst1ra (106949456): macrophage-stimulating protein receptor-like [K05100; EC 2.7.10.1]
  mst1rb (106957370): macrophage-stimulating protein receptor isoform X1 [K05100; EC 2.7.10.1]
  ntrk3 (106941425): NT-3 growth factor receptor isoform X1 [K05101; EC 2.7.10.1]
  106955642: NT-3 growth factor receptor-like isoform X1 [K05101; EC 2.7.10.1]
  ret (106951787): proto-oncogene tyrosine-protein kinase receptor Ret [K05126; EC 2.7.10.1]
  grin1 (106937144): glutamate receptor ionotropic, NMDA 1 [K05208]
  106942797: glutamate receptor ionotropic, NMDA 1 [K05208]
  grin2aa (106962928): glutamate receptor ionotropic, NMDA 2A [K05209]
  grin2da (106954765): glutamate receptor ionotropic, NMDA 2D-like [K05212]
  grin3a (106949410): glutamate receptor ionotropic, NMDA 3A [K05213]
  grin3bb (106959782): glutamate receptor ionotropic, NMDA 3B [K05214]
  106960665: glutamate receptor ionotropic, NMDA 3B [K05214]
  p2rx2 (106944560): P2X purinoceptor 2 [K05216]
  106963776: P2X purinoceptor 3-like [K05217]
  106934409: P2X purinoceptor 4 [K05218]
  p2rx5 (106936214): P2X purinoceptor 5 [K05219]
  p2rx7 (106956326): P2X purinoceptor 7 [K05220]
  vegfba (106950524): vascular endothelial growth factor B isoform X1 [K05448]
  vegfab (106956478): vascular endothelial growth factor A isoform X1 [K05448]
  106958605: vascular endothelial growth factor C-like [K05449]
  pdgfc (106947127): platelet-derived growth factor C isoform X1 [K05450]
  pdgfd (106959838): platelet-derived growth factor D isoform X1 [K05450]
  gdnfa (106949386): glial cell derived neurotrophic factor [K05452]
  106953466: glial cell derived neurotrophic factor [K05452]
  hgfa (106944865): hepatocyte growth factor [K05460]
  hgfb (106964833): hepatocyte growth factor [K05460]
  106935367: sodium\/calcium exchanger 1-like isoform X1 [K05849]
  106939074: sodium\/calcium exchanger 1-like isoform X1 [K05849]
  slc8a4a (106947135): sodium\/calcium exchanger 1-like [K05849]
  slc8a2a (106948202): sodium\/calcium exchanger 2-like isoform X1 [K05849]
  slc8a2b (106951093): sodium\/calcium exchanger 2 [K05849]
  slc8a3 (106953081): sodium\/calcium exchanger 3-like [K05849]
  106964324: sodium\/calcium exchanger 1-like isoform X1 [K05849]
  106935975: plasma membrane calcium-transporting ATPase 2-like [K05850; EC 7.2.2.10]
  106936664: plasma membrane calcium-transporting ATPase 1-like isoform X1 [K05850; EC 7.2.2.10]
  106953490: plasma membrane calcium-transporting ATPase 1-like [K05850; EC 7.2.2.10]
  atp2b3b (106955722): plasma membrane calcium-transporting ATPase 3 isoform X1 [K05850; EC 7.2.2.10]
  atp2b1a (106962809): plasma membrane calcium-transporting ATPase 1-like isoform X1 [K05850; EC 7.2.2.10]
  pln2 (106949907): cardiac phospholamban [K05852]
  106940416: sarcoplasmic/endoplasmic reticulum calcium ATPase 2 isoform X1 [K05853; EC 7.2.2.10]
  atp2a3 (106949135): sarcoplasmic/endoplasmic reticulum calcium ATPase 3 isoform X1 [K05853; EC 7.2.2.10]
  106956261: sarcoplasmic/endoplasmic reticulum calcium ATPase 1 [K05853; EC 7.2.2.10]
  atp2a1 (106957433): sarcoplasmic/endoplasmic reticulum calcium ATPase 1-like isoform X1 [K05853; EC 7.2.2.10]
  atp2a2a (106957684): sarcoplasmic/endoplasmic reticulum calcium ATPase 2 isoform X1 [K05853; EC 7.2.2.10]
  106963777: sarcoplasmic/endoplasmic reticulum calcium ATPase 2-like [K05853; EC 7.2.2.10]
  106934656: 1-phosphatidylinositol 4,5-bisphosphate phosphodiesterase delta-1-like isoform X1 [K05857; EC 3.1.4.11]
  plcd4 (106945400): 1-phosphatidylinositol 4,5-bisphosphate phosphodiesterase delta-4 [K05857; EC 3.1.4.11]
  106948888: 1-phosphatidylinositol 4,5-bisphosphate phosphodiesterase delta-1-like [K05857; EC 3.1.4.11]
  106948889: 1-phosphatidylinositol 4,5-bisphosphate phosphodiesterase delta-1-like isoform X1 [K05857; EC 3.1.4.11]
  plcd3a (106953287): 1-phosphatidylinositol 4,5-bisphosphate phosphodiesterase delta-3-A-like [K05857; EC 3.1.4.11]
  106960990: 1-phosphatidylinositol 4,5-bisphosphate phosphodiesterase delta-3-A-like [K05857; EC 3.1.4.11]
  106964748: 1-phosphatidylinositol 4,5-bisphosphate phosphodiesterase delta-4-like isoform X1 [K05857; EC 3.1.4.11]
  plcb1 (106946450): 1-phosphatidylinositol 4,5-bisphosphate phosphodiesterase beta-1 [K05858; EC 3.1.4.11]
  plcb3 (106947996): 1-phosphatidylinositol 4,5-bisphosphate phosphodiesterase beta-3-like isoform X1 [K05858; EC 3.1.4.11]
  plcb2 (106952301): 1-phosphatidylinositol 4,5-bisphosphate phosphodiesterase beta-2 [K05858; EC 3.1.4.11]
  plcb4b (106954535): 1-phosphatidylinositol 4,5-bisphosphate phosphodiesterase beta-4 isoform X1 [K05858; EC 3.1.4.11]
  plcb1 (106959955): 1-phosphatidylinositol 4,5-bisphosphate phosphodiesterase beta-1-like [K05858; EC 3.1.4.11]
  plcg2 (106936613): 1-phosphatidylinositol 4,5-bisphosphate phosphodiesterase gamma-2 [K05859; EC 3.1.4.11]
  106936294: 1-phosphatidylinositol 4,5-bisphosphate phosphodiesterase epsilon-1-like [K05860; EC 3.1.4.11]
  106959108: 1-phosphatidylinositol 4,5-bisphosphate phosphodiesterase zeta-1-like isoform X1 [K05861; EC 3.1.4.11]
  106937541: voltage-dependent anion-selective channel protein 1 [K05862]
  slc25a4 (106948238): ADP\/ATP translocase 1 [K05863]
  106959940: ADP\/ATP translocase 3 [K05863]
  106965212: ADP\/ATP translocase 2 [K05863]
  106963847: calcium/calmodulin-dependent protein kinase type IV-like [K05869; EC 2.7.11.17]
  ptk2bb (106934683): protein-tyrosine kinase 2-beta-like isoform X1 [K05871; EC 2.7.10.2]
  106956919: protein-tyrosine kinase 2-beta-like [K05871; EC 2.7.10.2]
  ppp3r1a (106934781): calcineurin subunit B type 1 [K06268]
  106964331: serine/threonine-protein phosphatase 2B regulatory subunit [K06268]
  phka1a (106950502): phosphorylase kinase alpha/beta subunit [K07190]
  phkb (106951199): phosphorylase kinase alpha/beta subunit [K07190]
  phka2 (106952011): phosphorylase kinase alpha/beta subunit [K07190]
  adcy1 (106948616): adenylate cyclase type 1 isoform X1 [K08041; EC 4.6.1.1]
  106949352: adenylate cyclase type 2-like [K08042; EC 4.6.1.1]
  adcy2b (106961924): adenylate cyclase type 2 isoform X1 [K08042; EC 4.6.1.1]
  adcy3a (106937126): adenylate cyclase type 3 isoform X1 [K08043; EC 4.6.1.1]
  adcy3b (106957331): adenylate cyclase type 3-like [K08043; EC 4.6.1.1]
  adcy7 (106957719): adenylate cyclase type 2-like isoform X1 [K08047; EC 4.6.1.1]
  106949201: adenylate cyclase type 8-like [K08048; EC 4.6.1.1]
  106950379: adenylate cyclase type 8-like isoform X1 [K08048; EC 4.6.1.1]
  106955875: adenylate cyclase type 8-like isoform X1 [K08048; EC 4.6.1.1]
  adcy9b (106942578): adenylate cyclase type 9 isoform X1 [K08049; EC 4.6.1.1]
  adcy9a (106945964): adenylate cyclase type 9-like isoform X1 [K08049; EC 4.6.1.1]
  tgfa (106953560): transforming growth factor, alpha [K08774]
  camk1db (106946080): calcium/calmodulin-dependent protein kinase type 1D-like isoform X1 [K08794; EC 2.7.11.17]
  camk1b (106950092): calcium/calmodulin-dependent protein kinase type 1-like isoform X1 [K08794; EC 2.7.11.17]
  camk1gb (106954616): calcium/calmodulin-dependent protein kinase type 1G [K08794; EC 2.7.11.17]
  camk1da (106962256): calcium/calmodulin-dependent protein kinase type 1D [K08794; EC 2.7.11.17]
  106964341: calcium/calmodulin-dependent protein kinase type 1-like [K08794; EC 2.7.11.17]
  ppifa (106944663): peptidyl-prolyl cis-trans isomerase A-like [K09565; EC 5.2.1.8]
  106964292: peptidyl-prolyl cis-trans isomerase A-like [K09565; EC 5.2.1.8]
  106938379: T-cell receptor beta chain V region [K10785]
  nos1 (106945253): nitric oxide synthase, brain isoform X1 [K13240; EC 1.14.13.39]
  pde1cb (106936942): calcium/calmodulin-dependent 3',5'-cyclic nucleotide phosphodiesterase 1C-like [K13755; EC 3.1.4.17]
  pde1b (106947066): calcium/calmodulin-dependent 3',5'-cyclic nucleotide phosphodiesterase 1B isoform X1 [K13755; EC 3.1.4.17]
  106954092: calcium/calmodulin-dependent 3',5'-cyclic nucleotide phosphodiesterase 1A-like [K13755; EC 3.1.4.17]
  tpcn2 (106938032): two pore calcium channel protein 2 [K14077]
  106938033: two pore calcium channel protein 2 [K14077]
  106949530: voltage-dependent anion-selective channel protein 2-like [K15040]
  106947461: voltage-dependent anion channel protein 3 [K15041]
  vdac3 (106956805): voltage-dependent anion channel protein 3 [K15041]
  106958432: transcription factor EB-like isoform X1 [K15590]
  106953532: calcium release-activated calcium channel protein 1 [K16056]
  orai1b (106961354): calcium release-activated calcium channel protein 1 [K16056]
  orai2 (106946270): calcium release-activated calcium channel protein 2 [K16057]
  stim1a (106935618): stromal interaction molecule 1-like isoform X1 [K16059]
  106960418: stromal interaction molecule 1-like isoform X1 [K16059]
  tpcn1 (106944574): two pore calcium channel protein 1 [K16896]
  106954620: nuclear factor of activated T-cells, cytoplasmic 2-like isoform X1 [K17332]
  nfatc2b (106960253): nuclear factor of activated T-cells, cytoplasmic 2-like [K17332]
  106961120: nuclear factor of activated T-cells, cytoplasmic 2-like [K17332]
  nfatc3a (106945599): nuclear factor of activated T-cells, cytoplasmic 3 isoform X1 [K17333]
  nfatc4 (106936738): nuclear factor of activated T-cells, cytoplasmic 4-like [K17334]
  pdgfba (106936745): platelet-derived growth factor subunit B isoform X1 [K17386]
  106952697: stromal interaction molecule 2-like [K18196]
  106964335: stromal interaction molecule 2-like isoform X1 [K18196]
  106950541: putative fibroblast growth factor 1 [K18496]
  fgf1a (106955382): putative fibroblast growth factor 1 [K18496]
  fgf2 (106948218): fibroblast growth factor 2 [K18497]
  106939953: protein kinase C beta type isoform X1 [K19662; EC 2.7.11.13]
  prkcbb (106947619): protein kinase C beta type isoform X1 [K19662; EC 2.7.11.13]
  prkcg (106938420): protein kinase C gamma type-like isoform X1 [K19663; EC 2.7.11.13]
  mcu (106962035): calcium uniporter protein, mitochondrial isoform X1 [K20858]
  106953386: uncharacterized protein LOC106953386 [K22428]
  fgf23 (106956177): fibroblast growth factor 23 [K22428]
  fgf21 (106954966): fibroblast growth factor 21 [K22429]
  fgf19 (106962488): fibroblast growth factor 19 [K22603]
  sln (106955685): sarcolipin [K22642]
  mst1 (106936822): hepatocyte growth factor-like protein [K23441]
  106935502: calsequestrin-2-like [K23445]
  casq2 (106947247): calsequestrin-2-like isoform X1 [K23445]
  106948370: triadin [K23449]

The pathway described above: Calcium signaling pathway - Poecilia latipinna (sailfin molly)
KEGG pathway plai04020
Class: Environmental Information Processing > Signal transduction
